# Pyruvate metabolism - Erwinia billingiae
KEGG pathway ebi00620
Organism: Erwinia billingiae (Prokaryotes > Bacteria > Enterobacteria > Erwinia)
The steps and any description are KEGG's general ones. This genome's genes are matched to them by orthology.
Class: Metabolism > Carbohydrate metabolism

Pyruvate oxidation, pyruvate => acetyl-CoA (module M00307, complete in this genome):
Step 1: Pyruvate + Thiamin diphosphate => 2-(alpha-Hydroxyethyl)thiamine diphosphate. Pyruvate + Thiamin diphosphate <=> 2-(alpha-Hydroxyethyl)thiamine diphosphate + CO2 (R00014, EC 1.2.4.1). Catalysed by pyruvate dehydrogenase E1 component: aceE (EbC_07480).
Step 2: 2-(alpha-Hydroxyethyl)thiamine diphosphate + Enzyme N6-(lipoyl)lysine <=> [Dihydrolipoyllysine-residue acetyltransferase] S-acetyldihydrolipoyllysine + Thiamin diphosphate (R03270, EC 1.2.4.1). Catalysed by pyruvate dehydrogenase E1 component: aceE.
Step 3: [Dihydrolipoyllysine-residue acetyltransferase] S-acetyldihydrolipoyllysine <=> Acetyl-CoA + Enzyme N6-(dihydrolipoyl)lysine. Acetyl-CoA + Enzyme N6-(dihydrolipoyl)lysine <=> CoA + [Dihydrolipoyllysine-residue acetyltransferase] S-acetyldihydrolipoyllysine (R02569, EC 2.3.1.12). Catalysed by pyruvate dehydrogenase E2 component (dihydrolipoyllysine-residue acetyltransferase): aceF (EbC_07490).
- Alternative to steps 1-3: Pyruvate => Acetyl-CoA. Pyruvate + CoA + NAD+ <=> Acetyl-CoA + CO2 + NADH + H+ (R00209, EC 1.2.1.104). Catalysed by pyruvate dehydrogenase E1 component: aceE; dihydrolipoyl dehydrogenase: lpdA (EbC_07500); pyruvate dehydrogenase E2 component (dihydrolipoyllysine-residue acetyltransferase): aceF.
Step 4: Enzyme N6-(dihydrolipoyl)lysine <=> Enzyme N6-(lipoyl)lysine. Enzyme N6-(dihydrolipoyl)lysine + NAD+ <=> Enzyme N6-(lipoyl)lysine + NADH + H+ (R07618, EC 1.8.1.4). Catalysed by dihydrolipoyl dehydrogenase: lpdA.

Phosphate acetyltransferase-acetate kinase pathway, acetyl-CoA => acetate (module M00579, complete in this genome):
Step 1: Acetyl-CoA <=> Acetyl phosphate. Acetyl-CoA + Orthophosphate <=> CoA + Acetyl phosphate (R00230, EC 2.3.1.8). Catalysed by phosphate acetyltransferase: pta (EbC_30890).
Step 2: Acetyl phosphate <=> Acetate. ATP + Acetate <=> ADP + Acetyl phosphate (R00315, EC 2.7.2.1). Catalysed by acetate kinase: ackA (EbC_30880).

CAM (Crassulacean acid metabolism), dark (module M00168, complete in this genome):
Step 1: Phosphoenolpyruvate + CO2 => Oxaloacetate. Orthophosphate + Oxaloacetate <=> H2O + Phosphoenolpyruvate + CO2 (R00345, EC 4.1.1.31). Catalysed by phosphoenolpyruvate carboxylase: ppc (EbC_01670).
Step 2: Oxaloacetate <=> (S)-Malate. (S)-Malate + NAD+ <=> Oxaloacetate + NADH + H+ (R00342, EC 1.1.1.37). Catalysed by malate dehydrogenase: mdh (EbC_40570).

Further reactions:
- (S)-Malate <=> Pyruvate + CO2. (S)-Malate + NADP+ <=> Pyruvate + CO2 + NADPH + H+ (R00216, EC 1.1.1.40). Catalysed by malate dehydrogenase (oxaloacetate-decarboxylating)(NADP+): maeB (EbC_33060).
- Pyruvate <=> Phosphoenolpyruvate. ATP + Pyruvate + H2O <=> AMP + Phosphoenolpyruvate + Orthophosphate (R00199, EC 2.7.9.2). Catalysed by pyruvate, water dikinase: ppsA (EbC_18960).
- Phosphoenolpyruvate => Pyruvate. ATP + Pyruvate <=> ADP + Phosphoenolpyruvate (R00200, EC 2.7.1.40). Catalysed by pyruvate kinase: EbC_19090, pykA (EbC_24980).
- Acetyl phosphate => Acetate. Acetyl phosphate + H2O <=> Acetate + Orthophosphate (R00317, EC 3.6.1.7). Catalysed by acylphosphatase: EbC_15520.
- Acetyl-CoA + Formate <=> Pyruvate. Acetyl-CoA + Formate <=> CoA + Pyruvate (R00212, EC 2.3.1.54). Catalysed by formate C-acetyltransferase: pflB (EbC_14970).
- Acetate <=> Acetyl adenylate. ATP + Acetate <=> Diphosphate + Acetyl adenylate (R00316, EC 6.2.1.1). Catalysed by acetyl-CoA synthetase: acs (EbC_03640).
- Acetyl adenylate <=> Acetyl-CoA. Acetyl adenylate + CoA <=> AMP + Acetyl-CoA (R00236, EC 6.2.1.1). Catalysed by acetyl-CoA synthetase: acs.
- Acetyl-CoA => (S)-Malate. (S)-Malate + CoA <=> Acetyl-CoA + H2O + Glyoxylate (R00472, EC 2.3.3.9). Catalysed by malate synthase: aceB (EbC_02820).
- (S)-Malate <=> Pyruvate. (S)-Malate + NAD+ <=> Pyruvate + CO2 + NADH + H+ (R00214, EC 1.1.1.38). Catalysed by malate dehydrogenase (oxaloacetate-decarboxylating): sfcA (EbC_29780).
- Pyruvate => Acetate. Pyruvate + Ubiquinone + H2O <=> Acetate + Ubiquinol + CO2 (R03145, EC 1.2.5.1). Catalysed by pyruvate dehydrogenase (quinone): poxB (EbC_14800).
- Acetyl-CoA => Malonyl-CoA. ATP + Acetyl-CoA + HCO3- <=> ADP + Orthophosphate + Malonyl-CoA (R00742, EC 6.4.1.2). Catalysed by acetyl-CoA carboxylase, biotin carboxylase subunit: accC (EbC_40790); acetyl-CoA carboxylase carboxyl transferase subunit alpha: accA (EbC_08260); acetyl-CoA carboxylase carboxyl transferase subunit beta: accD (EbC_31090); acetyl-CoA carboxylase biotin carboxyl carrier protein: accB (EbC_40780), EbC_37440.
- Acetyl-CoA => alpha-Isopropylmalate. alpha-Isopropylmalate + CoA <=> Acetyl-CoA + 3-Methyl-2-oxobutanoic acid + H2O (R01213, EC 2.3.3.13). Catalysed by 2-isopropylmalate synthase: EbC_03680, leuA (EbC_07070).
- Pyruvate <=> (R)-Lactate. (R)-Lactate + Quinone <=> Pyruvate + Hydroquinone (R11591, EC 1.1.5.12). Catalysed by D-lactate dehydrogenase (quinone): dld (EbC_13750), EbC_04020.
- (R)-Lactate <=> Pyruvate. (R)-Lactate + NAD+ <=> Pyruvate + NADH + H+ (R00704, EC 1.1.1.28). Catalysed by D-lactate dehydrogenase (quinone): dld, EbC_04020; D-lactate dehydrogenase: idhA (EbC_22810).
- Oxaloacetate <=> Phosphoenolpyruvate. ATP + Oxaloacetate <=> ADP + Phosphoenolpyruvate + CO2 (R00341, EC 4.1.1.49). Catalysed by phosphoenolpyruvate carboxykinase (ATP): pckA (EbC_42010).
- Phosphoenolpyruvate => Pyruvate. Nucleoside triphosphate + Pyruvate <=> NDP + Phosphoenolpyruvate (R02320, EC 2.7.1.40). Catalysed by pyruvate kinase: EbC_19090, pykA.
- (S)-Malate <=> Fumarate. (S)-Malate <=> Fumarate + H2O (R01082, EC 4.2.1.2). Catalysed by fumarate hydratase, class I: fumA (EbC_17360); fumarate hydratase, class II: fumC (EbC_19740).
- Fumarate => Succinate. Quinone + Succinate <=> Hydroquinone + Fumarate (R02164, EC 1.3.5.1). Catalysed by succinate dehydrogenase flavoprotein subunit: EbC_04400; succinate dehydrogenase iron-sulfur subunit: frdB (EbC_04390); succinate dehydrogenase subunit C: frdC (EbC_04380); succinate dehydrogenase subunit D: EbC_04370.
- (S)-Malate <=> Oxaloacetate. (S)-Malate + FAD <=> Oxaloacetate + FADH2 (R01257, EC 1.1.5.4). Catalysed by malate dehydrogenase (quinone): mqo (EbC_01410), mqo (EbC_11870).
- (S)-Lactate => Pyruvate. (S)-Lactate + 2 Ferricytochrome c <=> Pyruvate + 2 Ferrocytochrome c + 2 H+ (R00196, EC 1.1.2.3). Catalysed by L-lactate dehydrogenase (cytochrome): lldD (EbC_11910), lldD (EbC_22370).
- Ethanol <=> Acetaldehyde. Ethanol + NADP+ <=> Acetaldehyde + NADPH + H+ (R00746, EC 1.1.1.2). Catalysed by alcohol/geraniol dehydrogenase (NADP+): EbC_21010; alcohol dehydrogenase (NADP+): EbC_03320, adhP (EbC_45090).
- Acetaldehyde <=> Acetyl-CoA. Acetaldehyde + CoA + NAD+ <=> Acetyl-CoA + NADH + H+ (R00228, EC 1.2.1.10). Catalysed by acetaldehyde dehydrogenase / alcohol dehydrogenase: EbC_24010.
- Acetaldehyde <=> Acetate. Acetaldehyde + NAD+ + H2O <=> Acetate + NADH + H+ (R00710, EC 1.2.1.3). Catalysed by aldehyde dehydrogenase (NAD+): EbC_28360.
- Acetaldehyde <=> Acetate. Acetaldehyde + NADP+ + H2O <=> Acetate + NADPH + H+ (R00711, EC 1.2.1.-). Catalysed by aldehyde dehydrogenase: EbC_26130.
- Ethanol <=> Acetaldehyde. Ethanol + NAD+ <=> Acetaldehyde + NADH + H+ (R00754, EC 1.1.1.1). Catalysed by S-(hydroxymethyl)glutathione dehydrogenase / alcohol dehydrogenase: adhC (EbC_29900), EbC_23190; acetaldehyde dehydrogenase / alcohol dehydrogenase: EbC_24010.
- (R)-S-Lactoylglutathione => (R)-Lactate. (R)-S-Lactoylglutathione + H2O <=> Glutathione + (R)-Lactate (R01736, EC 3.1.2.6). Catalysed by hydroxyacylglutathione hydrolase: gloB (EbC_08470), EbC_15190.
- (R)-Lactaldehyde <=> Methylglyoxal. (R)-Lactaldehyde + NAD+ <=> Methylglyoxal + NADH + H+ (R02527, EC 1.1.1.79). Catalysed by glyoxylate/hydroxypyruvate reductase: EbC_26190, EbC_28150, EbC_28270.
- Methylglyoxal => Pyruvate. Methylglyoxal + NAD+ + H2O <=> Pyruvate + NADH + H+ (R00203, EC 1.2.1.22). Catalysed by lactaldehyde dehydrogenase / glycolaldehyde dehydrogenase: aldA (EbC_20310).
- (S)-Lactaldehyde => (S)-Lactate. (S)-Lactaldehyde + NAD+ + H2O <=> (S)-Lactate + NADH + H+ (R01446, EC 1.2.1.22). Catalysed by lactaldehyde dehydrogenase / glycolaldehyde dehydrogenase: aldA.
- (R)-S-Lactoylglutathione <=> Methylglyoxal. (R)-S-Lactoylglutathione <=> Glutathione + Methylglyoxal (R02530, EC 4.4.1.5). Catalysed by lactoylglutathione lyase: gloA (EbC_19200).
- Ethanol => Acetaldehyde. Ethanol + Ubiquinone <=> Acetaldehyde + Ubiquinol (R09479, EC 1.1.5.5). Catalysed by alcohol dehydrogenase (quinone), cytochrome c subunit: EbC_03760, EbC_23280.

Other genes on the map:
- tkrA (EbC_45500): 2-ketogluconate reductase [K00090; EC 1.1.1.79, 1.1.1.81, 1.1.1.215]

Compounds on the reference map, across all species:
Pyruvate; Acetyl-CoA; Acetate; Oxaloacetate; Succinate; Formate; Thiamin diphosphate; Phosphoenolpyruvate; Malonyl-CoA; Acetaldehyde; Fumarate; (S)-Malate; (S)-Lactate; Acetyl phosphate; (R)-Lactate; Acetoacetyl-CoA; (S)-Lactaldehyde; Ethanol; Methylglyoxal; (R)-Lactaldehyde; (R)-2-Hydroxybutane-1,2,4-tricarboxylate; (R)-2-Ethylmalate; alpha-Isopropylmalate; Acetylenedicarboxylate; (R)-S-Lactoylglutathione; 2-Hydroxyethylenedicarboxylate; 2-(alpha-Hydroxyethyl)thiamine diphosphate; Acetyl adenylate; 2-Propylmalate; Enzyme N6-(lipoyl)lysine; Enzyme N6-(dihydrolipoyl)lysine; [Dihydrolipoyllysine-residue acetyltransferase] S-acetyldihydrolipoyllysine

Modules complete in this genome:
- Phosphate acetyltransferase-acetate kinase pathway, acetyl-CoA => acetate (M00579)
- CAM (Crassulacean acid metabolism), dark (M00168)
- Pyruvate oxidation, pyruvate => acetyl-CoA (M00307)

Related pathways:
- Glycolysis / Gluconeogenesis; Citrate cycle (TCA cycle); Fatty acid biosynthesis; Alanine, aspartate and glutamate metabolism; Glycine, serine and threonine metabolism; Valine, leucine and isoleucine biosynthesis; Lysine biosynthesis; Glyoxylate and dicarboxylate metabolism; Propanoate metabolism; Butanoate metabolism; Nicotinate and nicotinamide metabolism
